Organism: Manihot esculenta
Source: MapMan bin assignment (MapMan store resource 540)

Metal cation transporter (2):
- LOC110601336 (vacuolar iron transporter 1)
- LOC110604992 (vacuolar iron transporter 1)

Metal cation transporter (2):
LOC110615574, LOC110627903

Iron cation transporter (5):
- LOC110606629 (vacuolar iron transporter homolog 1)
- LOC110608749 (vacuolar iron transporter homolog 1)
- LOC110627049 (vacuolar iron transporter homolog 4)
- manes.02g117500
- manes.s076600

MapMan bin: Solute transport > carrier-mediated transport > VIT family
Identifier: 24.2.12
Parent bin: Solute transport > carrier-mediated transport
Child terms with annotated genes: Solute transport > carrier-mediated transport > VIT family > metal cation transporter (VIT) (2); Solute transport > carrier-mediated transport > VIT family > metal cation transporter (MEB) (2); Solute transport > carrier-mediated transport > VIT family > iron cation transporter (VTL) (5)
